Menaquinone biosynthesis in Acidisarcina polymorpha SBC82

Genome GCF_003330725.1 (Acidobacteriota); 7 of 12 orthologous groups present.

- MenH, 2-succinyl-6-hydroxy-2,4-cyclohexadiene-1-carboxylate synthase (COG0596; EC 4.2.99.20): ACPOL_RS00950 (WP_114205398.1, 313 aa), ACPOL_RS01235 (WP_114205444.1, 265 aa), ACPOL_RS01280 (WP_114205452.1, 337 aa), ACPOL_RS01335 (WP_114210545.1, 272 aa), ACPOL_RS02595 (WP_161557148.1, 262 aa), ACPOL_RS02740 (WP_161557154.1, 287 aa), ACPOL_RS02770 (WP_114210567.1, 386 aa), ACPOL_RS02800 (WP_114205712.1, 301 aa), ACPOL_RS03275 (WP_114205793.1, 360 aa), ACPOL_RS03795 (WP_114205886.1, 369 aa), ACPOL_RS03950 (WP_114205911.1, 296 aa), ACPOL_RS04200 (WP_114205949.1, 232 aa), ACPOL_RS04205 (WP_114205950.1, 298 aa), ACPOL_RS04310 (WP_161557205.1, 279 aa), ACPOL_RS05990 (WP_236657266.1, 298 aa), ACPOL_RS08475 (WP_114206669.1, 260 aa), ACPOL_RS08490 (WP_236657324.1, 288 aa), ACPOL_RS08520 (WP_114206675.1, 265 aa), ACPOL_RS08665 (WP_114206697.1, 285 aa), ACPOL_RS11970 (WP_201759172.1, 288 aa), ACPOL_RS12150 (WP_114207299.1, 271 aa), ACPOL_RS12455 (WP_114207352.1, 409 aa), ACPOL_RS12630 (WP_161557323.1, 396 aa), ACPOL_RS12635 (WP_114207384.1, 293 aa), ACPOL_RS12700 (WP_114207396.1, 291 aa), ACPOL_RS12890 (WP_114207425.1, 246 aa), ACPOL_RS12945 (WP_201759188.1, 291 aa), ACPOL_RS13045 (WP_114210812.1, 293 aa), ACPOL_RS13125 (WP_114207458.1, 303 aa), ACPOL_RS13135 (WP_236657452.1, 319 aa), ACPOL_RS13275 (WP_161557331.1, 286 aa), ACPOL_RS13345 (WP_114210819.1, 263 aa), ACPOL_RS13655 (WP_201759220.1, 219 aa), ACPOL_RS13680 (WP_114207552.1, 324 aa), ACPOL_RS13690 (WP_114207554.1, 288 aa), ACPOL_RS13925 (WP_114207587.1, 287 aa), ACPOL_RS14110 (WP_114207615.1, 181 aa), ACPOL_RS14230 (WP_114207638.1, 306 aa), ACPOL_RS15860 (WP_201758848.1, 267 aa), ACPOL_RS15970 (WP_161557391.1, 228 aa), ACPOL_RS15975 (WP_114207931.1, 273 aa), ACPOL_RS18370 (WP_114208348.1, 263 aa), ACPOL_RS18400 (WP_114208353.1, 320 aa), ACPOL_RS19185 (WP_114208479.1, 239 aa), ACPOL_RS19420 (WP_114208519.1, 298 aa), ACPOL_RS19720 (WP_114208568.1, 259 aa), ACPOL_RS21800 (WP_236656944.1, 334 aa), ACPOL_RS21815 (WP_114208926.1, 265 aa), ACPOL_RS21960 (WP_114208946.1, 273 aa), ACPOL_RS21995 (WP_114208952.1, 281 aa), ACPOL_RS22000 (WP_114208953.1, 265 aa), ACPOL_RS22645 (WP_114209065.1, 329 aa), ACPOL_RS25195 (WP_236657019.1, 180 aa), ACPOL_RS25220 (WP_161557560.1, 313 aa), ACPOL_RS27590 (WP_114209899.1, 242 aa), ACPOL_RS28230 (WP_114210117.1, 290 aa), ACPOL_RS29190 (WP_114210288.1, 263 aa), ACPOL_RS30010 (WP_114211142.1, 242 aa), ACPOL_RS30040 (WP_114210430.1, 297 aa), ACPOL_RS31880 (WP_161557695.1, 280 aa), ACPOL_RS32290 (WP_161557705.1, 363 aa), ACPOL_RS32735 (WP_114211530.1, 231 aa), ACPOL_RS34930 (WP_236656889.1, 97 aa)
  5-enolpyruvoyl-6-hydroxy-2-succinyl-cyclohex-3-ene-1-carboxylate = (1R,6R)-6-hydroxy-2-succinyl-cyclohexa-2,4-diene-1-carboxylate + pyruvate
- MenE/FadK, O-succinylbenzoic acid-CoA ligase (COG0318; EC 6.2.1.26): ACPOL_RS26515 (WP_114209714.1, 872 aa)
  2-succinylbenzoate + ATP + CoA = 2-succinylbenzoyl-CoA + AMP + diphosphate
- FadM, 1,4-dihydroxy-2-naphthoyl-CoA hydrolase (COG0824; EC 3.1.2.28): ACPOL_RS01975 (WP_114205568.1, 162 aa), ACPOL_RS10330 (WP_114206999.1, 181 aa)
  1,4-dihydroxy-2-naphthoyl-CoA + H2O = 1,4-dihydroxy-2-naphthoate + CoA + H(+)
- MqnA, Chorismate dehydratase (COG1427; EC 4.2.1.151): ACPOL_RS17240 (WP_236656843.1, 289 aa)
  chorismate = 3-[(1-carboxyvinyl)-oxy]benzoate + H2O
- Add, 6-amino-6-deoxyfutalosine deaminase (COG1816; EC 3.5.4.40): ACPOL_RS02220 (WP_114205612.1, 555 aa), ACPOL_RS11045 (WP_114210765.1, 351 aa)
  6-amino-6-deoxyfutalosine + H2O + H(+) = futalosine + NH4(+)
- MtnN, Futalosine hydrolase (COG0775; EC 3.2.2.26): ACPOL_RS05770 (WP_114206215.1, 239 aa)
  futalosine + H2O = dehypoxanthine futalosine + hypoxanthine
- MqnD, 1,4-dihydroxy-6-naphtoate synthase (COG2107; EC 4.1.-.-): ACPOL_RS01120 (WP_114210542.1, 277 aa)
Not found in this genome: MenF (COG1169), MenD (COG1165), MenC (COG1441), MenB (COG0447), MenA (COG1575)
